Cellular respiration > glycolysis > cytosolic glycolysis > glyceraldehyde 3-phosphate dehydrogenase activities
Zostera marina, MapMan bin assignment (PLAZA 5.0)

Identifier: 2.1.1.4
Parent bin: Cellular respiration > glycolysis > cytosolic glycolysis
Child terms with annotated genes: Cellular respiration > glycolysis > cytosolic glycolysis > glyceraldehyde 3-phosphate dehydrogenase activities > NAD-dependent glyceraldehyde 3-phosphate dehydrogenase (5); Cellular respiration > glycolysis > cytosolic glycolysis > glyceraldehyde 3-phosphate dehydrogenase activities > NADP-dependent glyceraldehyde 3-phosphate dehydrogenase (1)

Cellular respiration > glycolysis > cytosolic glycolysis > glyceraldehyde 3-phosphate dehydrogenase activities > NAD-dependent glyceraldehyde 3-phosphate dehydrogenase (5):
- Zosma05g29260
- Zosma04g09360
- Zosma03g15420
- Zosma01g34540
- Zosma02g10160

Cellular respiration > glycolysis > cytosolic glycolysis > glyceraldehyde 3-phosphate dehydrogenase activities > NADP-dependent glyceraldehyde 3-phosphate dehydrogenase (1):
- Zosma03g28230
